Fatty acid elongation in unclassified Sutterella (metagenomic species pangenome msp_0749)
Subsystem of Gut microbiome atlas model msp_0749, a genome-scale metabolic model of unclassified Sutterella (metagenomic species pangenome msp_0749). It holds 6 reactions.
The model file names no subsystems; reactions are grouped by the subsystem or pathway that their identifiers have in BiGG, VMH, KEGG or MetaCyc, so a group may be only a fragment of its pathway.

- (S)-3-Hydroxydodecanoyl-CoA <-> H2O + (2E)-Dodecenoyl-CoA in the cytosol. (S)-3-Hydroxydodecanoyl-CoA hydro-lyase (EC 4.2.1.17, 4.2.1.74), no gene assigned.
- (S)-3-Hydroxyhexadecanoyl-CoA <-> H2O + (2E)-Hexadecenoyl-CoA in the cytosol. (S)-3-Hydroxyhexadecanoyl-CoA hydro-lyase (EC 4.2.1.17, 4.2.1.74), no gene assigned.
- (S)-3-Hydroxytetradecanoyl-CoA <-> H2O + (2E)-Tetradecenoyl-CoA in the cytosol. (S)-3-Hydroxytetradecanoyl-CoA hydro-lyase (EC 4.2.1.17, 4.2.1.74), no gene assigned.
- (S)-Hydroxydecanoyl-CoA <-> H2O + (2E)-Decenoyl-CoA in the cytosol. (S)-Hydroxydecanoyl-CoA hydro-lyase (EC 4.2.1.17, 4.2.1.74), no gene assigned.
- (S)-Hydroxyoctanoyl-CoA <-> H2O + (2E)-Octenoyl-CoA in the cytosol. (S)-Hydroxyoctanoyl-CoA hydro-lyase (EC 4.2.1.17, 4.2.1.74), no gene assigned.
- (S)-Hydroxyhexanoyl-CoA <-> H2O + (2E)-Hexenoyl-CoA in the cytosol. (S)-Hydroxyhexanoyl-CoA hydro-lyase (EC 4.2.1.17, 4.2.1.74), no gene assigned.